Organism: Pseudocercospora musae. Proteins placed by automatic annotation (unreviewed entries).

Member. Genes: AC579_5711 (A0A139IRS0)
  ATP + H2O = ADP + phosphate + H(+) [RHEA:13065]
Other members. Genes: MEF1 (AC579_10328, A0A139I9Z5)

Pathway: polypeptide chain elongation (protein biosynthesis) in Pseudocercospora musae.
